Lipopolysaccharide Biosynthesis / Recycling in Bacillus aurantiacus DSM 18675
Subsystem of EMBL GEMs Bacillus aurantiacus DSM 18675, a genome-scale metabolic model of Bacillus aurantiacus DSM 18675. It holds 4 reactions.
The model file names no subsystems; reactions are grouped by the subsystem or pathway that their identifiers have in BiGG, VMH, KEGG or MetaCyc, so a group may be only a fragment of its pathway.

1. Galactosyltransferase LPS O antigen biosynthesis
   Undecaprenyl phosphate + UDPgalactose => UMP + Undecaprenyl-diphosphate-galactose  (cytosol)

2. Rhamnosyl transferase LPS O antigen biosynthesis
   DTDP-L-rhamnose + Undecaprenyl-diphosphate-galactose => DTDP + H+ + Undecaprenyl-diphosphate-galactose-rhamnose  (cytosol)

3. Mannosyl transferase LPS O antigen biosynthesis
   GDP-D-mannose + Undecaprenyl-diphosphate-galactose-rhamnose => GDP + H+ + Undecaprenyl-diphosphate-galactose-rhamnose-mannose  (cytosol)

4. Abequosyl transferase LPS O antigen biosynthesis
   Undecaprenyl-diphosphate-galactose-rhamnose-mannose + CDP-abequose => CDP + H+ + Undecaprenyl diphosphate galactose-rhamnose-mannose-abequose  (cytosol)